Diabetic cardiomyopathy - Camelus dromedarius (Arabian camel)
KEGG pathway cdk05415
Organism: Camelus dromedarius (Arabian camel) (Eukaryotes > Animals > Mammals > Artiodactyla)
Genes are placed on KEGG's reference pathway by orthology. The organism may not use every step.
Class: Human Diseases > Cardiovascular disease

Diabetic cardiomyopathy has been defined as left ventricular dysfunction that occurs among patients with diabetes mellitus independent of a recognized cause such as coronary artery disease or hypertension. The pathogenesis of diabetic cardiomyopathy broadly involves hyperglycemia, increased circulating fatty acids, and insulin resistance contributing to reactive oxygen species (ROS) generation, mitochondrial dysfunction, impaired calcium metabolism, Renin-Angiotensin System (RAS) activation, and altered substrate metabolism. These effects result in cardiac fibrosis, hypertrophy, cardiomyocyte death, contractile dysfunction, endothelial cell damage and eventually heart failure. In the process of cardiac fibrosis, cardiac fibroblasts are the final effector cell.

Interactions and regulation (reference wiring, genes placed by orthology):
UDP-N-acetyl-alpha-D-glucosamine activates CAMK2D group (CAMK2D, CAMK2B, CAMK2G, CAMK2A), TNNI3 and PLN.
UDP-N-acetyl-alpha-D-glucosamine inhibits SP1.
CAMK2D group activates RYR2.
SP1 indirectly activates ATP2A3/ATP2A2/ATP2A1.
PRKCB indirectly activates NFKB1/RELA.
NFKB1/RELA induces expression of MMP2/MMP9, COL1A2/COL1A1/COL3A1 and TGFB1/TGFB2/TGFB3.
NFKB1/RELA indirectly activates AGT and REN.
[Protein]-N(epsilon)-(carboxymethyl)lysine/[Protein]-N(epsilon)-(carboxyethyl)lysine/[Protein]-pyrraline indirectly activates NFKB1/RELA.
[Protein]-N(epsilon)-(carboxymethyl)lysine/[Protein]-N(epsilon)-(carboxyethyl)lysine/[Protein]-pyrraline activates AGER.
AGER indirectly activates MAPK11 group (MAPK11, MAPK12, MAPK13, MAPK14), the complex of CYBB + 105104683 [CYBA] + NCF1 + NCF2 + RAC2 + NCF4, NFKB1/RELA and MAPK10/MAPK8/MAPK9.
REN activates Angiotensin I.
Hydrogen peroxide/Superoxide indirectly activates NFKB1/RELA.
AGTR1 indirectly activates the complex of CYBB + 105104683 [CYBA] + NCF1 + NCF2 + RAC2 + NCF4.
Fatty acid activates PPARA.
PPARA induces expression of CPT1B, PDK4/PDK3/PDK2 and 105100371 [CD36]/105100373 [CD36].
INS activates INSR.
INSR activates IRS1 by phosphorylation.
IRS1 has lost its interaction with PIK3CA group (PIK3CA, PIK3CB, PIK3CD, PIK3R1, PIK3R3, PIK3R2).
PIK3CA group has lost its interaction with Phosphatidylinositol-3,4,5-trisphosphate.
Phosphatidylinositol-3,4,5-trisphosphate activates AKT2/AKT3/AKT1.
AKT2/AKT3/AKT1 indirectly activates MTOR.
AKT2/AKT3/AKT1 activates TBC1D4 by phosphorylation.
AKT2/AKT3/AKT1 has lost its interaction with GSK3B.
GSK3B inhibits GYS2/GYS1 by phosphorylation.
GYS2/GYS1 activates Starch.
PTEN inhibits Phosphatidylinositol-3,4,5-trisphosphate by dephosphorylation.
N-Acylsphingosine activates PRKCA/PRKCD, PTPA, PPP1CB/PPP1CC/PPP1CA, CTSD and PRKCZ.
PRKCA/PRKCD inhibits IRS1 by phosphorylation.
PDK4/PDK3/PDK2 inhibits PDHA2/PDHA1/PDHB.
Hydrogen peroxide activates VDAC1 group (VDAC1, VDAC2, VDAC3, SLC25A4, SLC25A31, SLC25A5, SLC25A6, PPIF).
Hydrogen peroxide/Superoxide indirectly activates PRKCA/PRKCB/PRKCG.
PRKCA/PRKCB/PRKCG indirectly inhibits NOS3.
NOS3 activates Nitric oxide.
UDP-N-acetyl-alpha-D-glucosamine inhibits NOS3.
PARP1 inhibits GAPDH/105087019 [GAPDH]/105096538 [GAPDH].
TGFB1/TGFB2/TGFB3 activates TGFBR1/TGFBR2.
TGFBR1/TGFBR2 activates SMAD2/SMAD3.
SMAD2/SMAD3 induces expression of TGFB1/TGFB2/TGFB3, COL1A2/COL1A1/COL3A1 and MMP2/MMP9.
105090416 [ACE]/105090499 [ACE] activates Angiotensin II.
Angiotensin II activates AGTR1.
AGTR1 indirectly activates PLCB2 group (PLCB2, PLCB1, PLCB4, PLCB3).
D-Glucose indirectly activates PRKCB.
PRKCB indirectly activates TGFB1/TGFB2/TGFB3, COL1A2/COL1A1/COL3A1 and MMP2/MMP9.
Diacylglycerol activates PLCB2 group and PRKCB.
D-Glucose indirectly inhibits G6PD.
G6PD has lost its interaction with NADPH.
GSR has lost its interaction with Glutathione.

Genes:
G6PD (105106602): glucose-6-phosphate 1-dehydrogenase isoform X1 [K00036; EC 1.1.1.49, 1.1.1.363]
105087019: LOW QUALITY PROTEIN: glyceraldehyde-3-phosphate dehydrogenase-like [K00134; EC 1.2.1.12]
105096538: glyceraldehyde-3-phosphate dehydrogenase-like [K00134; EC 1.2.1.12]
GAPDH (105098219): glyceraldehyde-3-phosphate dehydrogenase [K00134; EC 1.2.1.12]
PDHA2 (105089532): pyruvate dehydrogenase E1 component subunit alpha, testis-specific form, mitochondrial [K00161; EC 1.2.4.1]
PDHA1 (105095309): pyruvate dehydrogenase E1 component subunit alpha, somatic form, mitochondrial [K00161; EC 1.2.4.1]
PDHB (105089807): pyruvate dehydrogenase E1 component subunit beta, mitochondrial [K00162; EC 1.2.4.1]
SDHA (105102189): succinate dehydrogenase [ubiquinone] flavoprotein subunit, mitochondrial isoform X1 [K00234; EC 1.3.5.1]
SDHB (105107079): succinate dehydrogenase [ubiquinone] iron-sulfur subunit, mitochondrial [K00235; EC 1.3.5.1]
SDHC (105100098): succinate dehydrogenase cytochrome b560 subunit, mitochondrial isoform X1 [K00236]
SDHD (105094129): succinate dehydrogenase [ubiquinone] cytochrome b small subunit, mitochondrial [K00237]
GSR (105095799): glutathione reductase, mitochondrial isoform X1 [K00383; EC 1.8.1.7]
105089357: cytochrome b-c1 complex subunit Rieske, mitochondrial isoform X1 [K00411; EC 7.1.1.8]
CYTB (5618965): cytochrome b [K00412]
105105005: ubiquinol-cytochrome c reductase cytochrome c1 subunit [K00413]
105087919: ubiquinol-cytochrome c reductase core subunit 1 [K00414]
105092293: ubiquinol-cytochrome c reductase core subunit 2 [K00415]
105092921: ubiquinol-cytochrome c reductase subunit 6 [K00416]
105090575: ubiquinol-cytochrome c reductase subunit 7 [K00417]
105090190: ubiquinol-cytochrome c reductase subunit 8 [K00418]
105099458: ubiquinol-cytochrome c reductase subunit 9 [K00419]
105106524: ubiquinol-cytochrome c reductase subunit 10 [K00420]
GYS2 (105096485): glycogen [starch] synthase, liver isoform X1 [K00693; EC 2.4.1.11]
GYS1 (105102888): glycogen [starch] synthase, muscle [K00693; EC 2.4.1.11]
GFPT1 (105088914): glutamine--fructose-6-phosphate aminotransferase [isomerizing] 1 isoform X1 [K00820; EC 2.6.1.16]
GFPT2 (105100624): glutamine--fructose-6-phosphate aminotransferase [isomerizing] 2 isoform X1 [K00820; EC 2.6.1.16]
PDK4 (105088722): pyruvate dehydrogenase kinase, isozyme 4 [K00898; EC 2.7.11.2]
PDK3 (105103897): pyruvate dehydrogenase kinase, isozyme 3 isoform X1 [K00898; EC 2.7.11.2]
PDK2 (105104826): pyruvate dehydrogenase kinase, isozyme 2 isoform X1 [K00898; EC 2.7.11.2]
PIK3CA (105085928): phosphatidylinositol 4,5-bisphosphate 3-kinase catalytic subunit alpha isoform [K00922; EC 2.7.1.153]
PIK3CB (105086305): phosphatidylinositol 4,5-bisphosphate 3-kinase catalytic subunit beta isoform [K00922; EC 2.7.1.153]
PIK3CD (105107003): phosphatidylinositol 4,5-bisphosphate 3-kinase catalytic subunit delta isoform [K00922; EC 2.7.1.153]
PTEN (105088956): phosphatidylinositol 3,4,5-trisphosphate 3-phosphatase and dual-specificity protein phosphatase PTEN [K01110; EC 3.1.3.16, 3.1.3.48, 3.1.3.67]
105090416: LOW QUALITY PROTEIN: angiotensin-converting enzyme-like [K01283; EC 3.4.15.1]
105090499: angiotensin-converting enzyme-like protein Ace3 [K01283; EC 3.4.15.1]
CTSD (105105228): cathepsin D isoform X1 [K01379; EC 3.4.23.5]
REN (105098650): renin isoform X1 [K01380; EC 3.4.23.15]
MMP2 (105097506): 72 kDa type IV collagenase isoform X1 [K01398; EC 3.4.24.24]
MMP9 (105087845): matrix metalloproteinase-9 [K01403; EC 3.4.24.35]
ATP8 (5618960): ATP synthase F0 subunit 8 [K02125]
ATP6 (5618964): ATP synthase F0 subunit 6 [K02126]
CFAP77 (105085175): F-type H+-transporting ATPase subunit b [K02127]
ATP5PB (105102044): ATP synthase F(0) complex subunit B1, mitochondrial [K02127]
ATP5MC2 (105094601): ATP synthase F(0) complex subunit C2, mitochondrial [K02128]
ATP5MC1 (105095776): ATP synthase F(0) complex subunit C1, mitochondrial [K02128]
ATP5MC3 (105097572): ATP synthase F(0) complex subunit C3, mitochondrial [K02128]
ATP5PF (105086808): ATP synthase-coupling factor 6, mitochondrial isoform X1 [K02131]
ATP5F1A (105095183): ATP synthase subunit alpha, mitochondrial [K02132]
ATP5F1B (105086351): ATP synthase subunit beta, mitochondrial [K02133; EC 7.1.2.2]
ATP5F1D (105104113): ATP synthase subunit delta, mitochondrial [K02134]
ATP5F1E (116147347): ATP synthase subunit epsilon, mitochondrial [K02135]
ATP5F1C (105091350): ATP synthase subunit gamma, mitochondrial isoform X1 [K02136]
ATP5PO (105089856): ATP synthase subunit O, mitochondrial [K02137]
ATP5PD (105104626): ATP synthase subunit d, mitochondrial [K02138]
COX1 (5618956): cytochrome c oxidase subunit I [K02256; EC 7.1.1.9]
COX2 (5618959): cytochrome c oxidase subunit II [K02261]
COX3 (5618954): cytochrome c oxidase subunit III [K02262]
105092495: cytochrome c oxidase subunit 4 [K02263]
105098909: cytochrome c oxidase subunit 4 [K02263]
105100820: cytochrome c oxidase subunit 4 [K02263]
105087250: cytochrome c oxidase subunit 5a [K02264]
105092680: cytochrome c oxidase subunit 5b [K02265]
105089718: cytochrome c oxidase subunit 6a [K02266]
105101997: cytochrome c oxidase subunit 6a [K02266]
105088048: cytochrome c oxidase subunit 6b [K02267]
105098744: cytochrome c oxidase subunit 6b [K02267]
105090541: cytochrome c oxidase subunit 6c [K02268]
105088079: cytochrome c oxidase subunit 7a [K02270]
COX7A2L (105103545): cytochrome c oxidase subunit 7a [K02270]
105105462: cytochrome c oxidase subunit 7a [K02270]
105095562: cytochrome c oxidase subunit 7b [K02271]
105096479: cytochrome c oxidase subunit 7b [K02271]
116151966: cytochrome c oxidase subunit 7c [K02272]
116152083: cytochrome c oxidase subunit 8 [K02273]
NFKB1 (105089560): nuclear factor NF-kappa-B p105 subunit isoform X1 [K02580]
PIK3R1 (105084758): phosphatidylinositol 3-kinase regulatory subunit alpha isoform X1 [K02649]
PIK3R3 (105092913): phosphatidylinositol 3-kinase regulatory subunit gamma isoform X2 [K02649]
PIK3R2 (105101867): phosphatidylinositol 3-kinase regulatory subunit beta isoform X1 [K02649]
PRKCA (105092299): protein kinase C alpha type isoform X1 [K02677; EC 2.7.11.13]
GSK3B (105090321): glycogen synthase kinase-3 beta isoform X1 [K03083; EC 2.7.11.26]
ND1 (5618953): NADH dehydrogenase subunit 1 [K03878; EC 7.1.1.2]
ND2 (5618961): NADH dehydrogenase subunit 2 [K03879; EC 7.1.1.2]
ND3 (5618962): NADH dehydrogenase subunit 3 [K03880; EC 7.1.1.2]
ND4 (5618958): NADH dehydrogenase subunit 4 [K03881; EC 7.1.1.2]
ND4L (5618955): NADH dehydrogenase subunit 4L [K03882; EC 7.1.1.2]
ND5 (5618957): NADH dehydrogenase subunit 5 [K03883; EC 7.1.1.2]
ND6 (5618963): NADH dehydrogenase subunit 6 [K03884; EC 7.1.1.2]
NDUFS1 (105099258): NADH-ubiquinone oxidoreductase 75 kDa subunit, mitochondrial [K03934; EC 7.1.1.2]
NDUFS2 (105100106): NADH dehydrogenase [ubiquinone] iron-sulfur protein 2, mitochondrial [K03935; EC 7.1.1.2]
NDUFS3 (105106884): NADH dehydrogenase [ubiquinone] iron-sulfur protein 3, mitochondrial [K03936; EC 7.1.1.2]
NDUFS4 (105087155): NADH dehydrogenase [ubiquinone] iron-sulfur protein 4, mitochondrial isoform X1 [K03937]
NDUFS5 (105090973): NADH dehydrogenase [ubiquinone] iron-sulfur protein 5 [K03938]
NDUFS6 (105102170): NADH dehydrogenase [ubiquinone] iron-sulfur protein 6, mitochondrial [K03939]
NDUFS7 (105104129): NADH dehydrogenase [ubiquinone] iron-sulfur protein 7, mitochondrial isoform X1 [K03940; EC 7.1.1.2]
NDUFS8 (105104408): NADH dehydrogenase [ubiquinone] iron-sulfur protein 8, mitochondrial isoform X1 [K03941; EC 7.1.1.2]
116147839: LOW QUALITY PROTEIN: NADH dehydrogenase [ubiquinone] iron-sulfur protein 8, mitochondrial-like [K03941; EC 7.1.1.2]
116147841: LOW QUALITY PROTEIN: NADH dehydrogenase [ubiquinone] iron-sulfur protein 8, mitochondrial-like [K03941; EC 7.1.1.2]
NDUFV1 (105104414): NADH dehydrogenase [ubiquinone] flavoprotein 1, mitochondrial [K03942; EC 7.1.1.2]
NDUFV2 (105086491): NADH dehydrogenase [ubiquinone] flavoprotein 2, mitochondrial [K03943; EC 7.1.1.2]
105091110: NADH dehydrogenase (ubiquinone) flavoprotein 3 [K03944]
NDUFV3 (105105846): NADH dehydrogenase [ubiquinone] flavoprotein 3, mitochondrial isoform X1 [K03944]
NDUFA1 (116150922): NADH dehydrogenase [ubiquinone] 1 alpha subcomplex subunit 1 [K03945]
NDUFA2 (105098104): NADH dehydrogenase [ubiquinone] 1 alpha subcomplex subunit 2 [K03946]
NDUFA3 (105105514): NADH dehydrogenase [ubiquinone] 1 alpha subcomplex subunit 3 [K03947]
COXFA4 (105088698): cytochrome c oxidase subunit NDUFA4 [K03948]
COXFA4L2 (105098308): NADH dehydrogenase [ubiquinone] 1 alpha subcomplex subunit 4-like 2 [K03948]
NDUFA5 (105085342): NADH dehydrogenase [ubiquinone] 1 alpha subcomplex subunit 5 [K03949]
NDUFA6 (105091880): NADH dehydrogenase [ubiquinone] 1 alpha subcomplex subunit 6 [K03950]
NDUFA7 (105087580): NADH dehydrogenase [ubiquinone] 1 alpha subcomplex subunit 7 [K03951]
NDUFA8 (105104365): NADH dehydrogenase [ubiquinone] 1 alpha subcomplex subunit 8 isoform X2 [K03952]
NDUFA9 (105091332): NADH dehydrogenase [ubiquinone] 1 alpha subcomplex subunit 9, mitochondrial [K03953]
NDUFA10 (105105383): NADH dehydrogenase [ubiquinone] 1 alpha subcomplex subunit 10, mitochondrial [K03954]
NDUFAB1 (105094828): acyl carrier protein, mitochondrial [K03955]
NDUFA11 (105091762): NADH dehydrogenase [ubiquinone] 1 alpha subcomplex subunit 11 [K03956]
NDUFB1 (105096144): NADH dehydrogenase [ubiquinone] 1 beta subcomplex subunit 1 [K03957]
105096996: NADH dehydrogenase (ubiquinone) 1 beta subcomplex subunit 1 [K03957]
NDUFB2 (105091662): NADH dehydrogenase [ubiquinone] 1 beta subcomplex subunit 2, mitochondrial [K03958]
NDUFB3 (105099177): NADH dehydrogenase [ubiquinone] 1 beta subcomplex subunit 3 [K03959]
NDUFB4 (105090315): NADH dehydrogenase [ubiquinone] 1 beta subcomplex subunit 4 [K03960]
NDUFB5 (105085920): NADH dehydrogenase [ubiquinone] 1 beta subcomplex subunit 5, mitochondrial [K03961]
NDUFB6 (105085566): NADH dehydrogenase [ubiquinone] 1 beta subcomplex subunit 6 [K03962]
NDUFB7 (105105974): NADH dehydrogenase [ubiquinone] 1 beta subcomplex subunit 7 [K03963]
NDUFB8 (105084324): NADH dehydrogenase [ubiquinone] 1 beta subcomplex subunit 8, mitochondrial [K03964]
NDUFB9 (105096438): NADH dehydrogenase [ubiquinone] 1 beta subcomplex subunit 9 [K03965]
NDUFB10 (105099726): NADH dehydrogenase [ubiquinone] 1 beta subcomplex subunit 10 [K03966]
NDUFC1 (105087084): NADH dehydrogenase [ubiquinone] 1 subunit C1, mitochondrial [K03967]
NDUFC2 (105097534): NADH dehydrogenase [ubiquinone] 1 subunit C2 [K03968]
AGTR1 (105089509): type-1 angiotensin II receptor [K04166]
TGFBR2 (105087202): TGF-beta receptor type-2 [K04388; EC 2.7.11.30]
MAPK10 (105091591): mitogen-activated protein kinase 10 isoform X4 [K04440; EC 2.7.11.24]
MAPK8 (105094659): mitogen-activated protein kinase 8 isoform X1 [K04440; EC 2.7.11.24]
MAPK9 (105100625): mitogen-activated protein kinase 9 isoform X1 [K04440; EC 2.7.11.24]
MAPK11 (105090355): mitogen-activated protein kinase 11 [K04441; EC 2.7.11.24]
MAPK12 (105090356): mitogen-activated protein kinase 12 isoform X1 [K04441; EC 2.7.11.24]
MAPK13 (105101337): mitogen-activated protein kinase 13 isoform X2 [K04441; EC 2.7.11.24]
MAPK14 (105101338): mitogen-activated protein kinase 14 isoform X1 [K04441; EC 2.7.11.24]
AKT2 (105093393): RAC-beta serine/threonine-protein kinase isoform X1 [K04456; EC 2.7.11.1]
AKT3 (105099264): RAC-gamma serine/threonine-protein kinase isoform X3 [K04456; EC 2.7.11.1]
AKT1 (105104845): RAC-alpha serine/threonine-protein kinase isoform X1 [K04456; EC 2.7.11.1]
SMAD2 (105097587): mothers against decapentaplegic homolog 2 isoform X1 [K04500]
CAMK2D (105089916): calcium/calmodulin-dependent protein kinase type II subunit delta isoform X8 [K04515; EC 2.7.11.17]
CAMK2B (105092345): calcium/calmodulin-dependent protein kinase type II subunit beta isoform X1 [K04515; EC 2.7.11.17]
CAMK2G (105092453): calcium/calmodulin-dependent protein kinase type II subunit gamma [K04515; EC 2.7.11.17]
CAMK2A (105098484): calcium/calmodulin-dependent protein kinase type II subunit alpha isoform X1 [K04515; EC 2.7.11.17]
INS (116152037): insulin [K04526]
INSR (105087555): insulin receptor isoform X1 [K04527; EC 2.7.10.1]
TGFBR1 (105086891): TGF-beta receptor type-1 isoform X1 [K04674; EC 2.7.11.30]
SP1 (105094564): transcription factor Sp1 [K04684]
RELA (105102595): transcription factor p65 isoform X1 [K04735]
RYR2 (105088820): ryanodine receptor 2 [K04962]
PLN (105088346): cardiac phospholamban [K05852]
ATP2A3 (105095745): sarcoplasmic/endoplasmic reticulum calcium ATPase 3 isoform X1 [K05853; EC 7.2.2.10]
ATP2A2 (105102497): sarcoplasmic/endoplasmic reticulum calcium ATPase 2 [K05853; EC 7.2.2.10]
ATP2A1 (105102781): sarcoplasmic/endoplasmic reticulum calcium ATPase 1 isoform X1 [K05853; EC 7.2.2.10]
PLCB2 (105096910): LOW QUALITY PROTEIN: 1-phosphatidylinositol 4,5-bisphosphate phosphodiesterase beta-2 [K05858; EC 3.1.4.11]
PLCB1 (105101292): 1-phosphatidylinositol 4,5-bisphosphate phosphodiesterase beta-1 isoform X1 [K05858; EC 3.1.4.11]
PLCB4 (105101500): 1-phosphatidylinositol 4,5-bisphosphate phosphodiesterase beta-4 isoform X1 [K05858; EC 3.1.4.11]
PLCB3 (105101545): 1-phosphatidylinositol 4,5-bisphosphate phosphodiesterase beta-3 isoform X4 [K05858; EC 3.1.4.11]
VDAC1 (105090242): voltage-dependent anion-selective channel protein 1 [K05862]
SLC25A4 (105084439): ADP/ATP translocase 1 [K05863]
SLC25A31 (105087057): ADP/ATP translocase 4 [K05863]
SLC25A5 (105093951): LOW QUALITY PROTEIN: ADP/ATP translocase 2 [K05863]
SLC25A6 (105103090): ADP/ATP translocase 3 [K05863]
PRKCD (105093214): protein kinase C delta type [K06068; EC 2.7.11.13]
COL1A2 (105088734): collagen alpha-2(I) chain [K06236]
COL1A1 (105104820): collagen alpha-1(I) chain isoform X1 [K06236]
105100371: platelet glycoprotein 4-like [K06259]
105100373: platelet glycoprotein 4 [K06259]
PPP1CB (105098564): serine/threonine-protein phosphatase PP1-beta catalytic subunit [K06269; EC 3.1.3.16]
PPP1CC (105102484): serine/threonine-protein phosphatase PP1-gamma catalytic subunit isoform X1 [K06269; EC 3.1.3.16]
PPP1CA (105104430): LOW QUALITY PROTEIN: serine/threonine-protein phosphatase PP1-alpha catalytic subunit [K06269; EC 3.1.3.16]
SLC2A4 (105103041): solute carrier family 2, facilitated glucose transporter member 4 [K07191]
MTOR (105107024): serine/threonine-protein kinase mTOR isoform X1 [K07203; EC 2.7.11.1]
PPARA (105091841): peroxisome proliferator-activated receptor alpha [K07294]
SLC2A1 (105090921): solute carrier family 2, facilitated glucose transporter member 1 isoform X1 [K07299]
RAC2 (105101582): ras-related C3 botulinum toxin substrate 2 isoform X1 [K07860]
105104683: cytochrome b-245 light chain isoform X3 [K08009]
NCF2 (105096223): neutrophil cytosol factor 2 [K08010]
NCF1 (105089687): neutrophil cytosol factor 1 [K08011]
NCF4 (105105204): neutrophil cytosol factor 4 [K08012]
CPT2 (105090776): carnitine O-palmitoyltransferase 2, mitochondrial isoform X1 [K08766; EC 2.3.1.21]
PPIF (105092427): peptidyl-prolyl cis-trans isomerase F, mitochondrial [K09565; EC 5.2.1.8]
AGT (105104282): angiotensinogen [K09821]
NDUFB11 (105101950): NADH dehydrogenase [ubiquinone] 1 beta subcomplex subunit 11, mitochondrial [K11351]
NDUFA12 (105097420): NADH dehydrogenase [ubiquinone] 1 alpha subcomplex subunit 12 [K11352]
NDUFA13 (105103723): NADH dehydrogenase [ubiquinone] 1 alpha subcomplex subunit 13 [K11353]
TNNI3 (105098776): troponin I, cardiac muscle isoform X1 [K12044]
NOS3 (105105831): nitric oxide synthase, endothelial isoform X1 [K13242; EC 1.14.13.39]
TGFB1 (105093367): transforming growth factor beta-1 proprotein isoform X1 [K13375]
TGFB2 (105100091): transforming growth factor beta-2 proprotein isoform X1 [K13376]
TGFB3 (105086078): transforming growth factor beta-3 proprotein [K13377]
VDAC2 (105092440): voltage-dependent anion-selective channel protein 2 [K15040]
VDAC3 (105086434): voltage-dependent anion-selective channel protein 3 isoform X1 [K15041]
IRS1 (105088301): insulin receptor substrate 1 [K16172]
PTPA (105092548): serine/threonine-protein phosphatase 2A activator [K17605]
TBC1D4 (105101774): TBC1 domain family member 4 isoform X1 [K17902]
PRKCZ (105105552): protein kinase C zeta type isoform X1 [K18952; EC 2.7.11.13]
CPT1B (105106153): carnitine O-palmitoyltransferase 1, muscle isoform [K19523; EC 2.3.1.21]
PRKCB (105094833): protein kinase C beta type isoform X1 [K19662; EC 2.7.11.13]
PRKCG (105103265): protein kinase C gamma type [K19663; EC 2.7.11.13]
COL3A1 (105099047): collagen alpha-1(III) chain isoform X1 [K19720]
AGER (105090848): advanced glycosylation end product-specific receptor [K19722]
CYBB (105101594): cytochrome b-245 heavy chain [K21421; EC 1.-.-.-]
MPC1 (105086278): mitochondrial pyruvate carrier 1 [K22138]
MPC1L (105104766): mitochondrial pyruvate carrier 1-like protein [K22138]
MPC2 (105092729): mitochondrial pyruvate carrier 2 [K22139]
SMAD3 (105093274): mothers against decapentaplegic homolog 3 isoform X1 [K23605]
PARP1 (105099605): poly [ADP-ribose] polymerase 1 [K24070; EC 2.4.2.30]
